Organism: Cenchrus purpureus
Source: MapMan bin assignment (PLAZA 5.0)

Genes assigned to this bin (2):
- GWHGAORA056992
- GWHGAORA056994

MapMan bin: Secondary metabolism > phenolics > flavonoid biosynthesis > isoflavonoids > isoflavone synthase
Identifier: 9.2.2.9.1
Parent bin: Secondary metabolism > phenolics > flavonoid biosynthesis > isoflavonoids
